A KEGG organism pathway
Organism: Shigella boydii CDC 3083-94 (serotype 18) (Prokaryotes > Bacteria > Enterobacteria > Shigella)
Genes are placed on KEGG's reference pathway by orthology. The organism may not use every step.

## Genes
- mfd (SbBS512_E2209): transcription-repair coupling factor [K03723; EC 5.6.2.4]
- uvrA (SbBS512_E4572): excinuclease ABC, A subunit [K03701]
- uvrB (SbBS512_E2573): excinuclease ABC, B subunit [K03702]
- uvrC (SbBS512_E1040): excinuclease ABC, C subunit [K03703]
- uvrD (SbBS512_E4273): DNA helicase II [K03657; EC 5.6.2.4]
- polA (SbBS512_E4337): DNA polymerase I [K02335; EC 2.7.7.7]

Name of this pathway: Nucleotide excision repair - Shigella boydii CDC 3083-94 (serotype 18)
KEGG pathway sbc03420
Class: Genetic Information Processing > Replication and repair
